Organism: Lonicera japonica
Source: MapMan bin assignment (PLAZA 5.0)

Genes assigned to this bin (1):
- Lj5A40G74

MapMan bin: RNA biosynthesis > RNA polymerase I-dependent transcription > TFIf basal transcription factor heterodimer > large subunit
Identifier: 15.2.5.2
Parent bin: RNA biosynthesis > RNA polymerase I-dependent transcription > TFIf basal transcription factor heterodimer
